Clusters of the STRING functional association network
Organism: Cavia porcellus

Zinc finger, MYM-type, and Oxidoreductase, N-terminal domain: ZNF451, ZMYM2, HARBI1, ZMYM3, Ptgr2
DNA recombinase complex, and TIR domain: TMEM232, RAG2, RAG1, H0WAS6_CAVPO, SIGIRR
RNA Polymerase II Promoter Escape: Taf7l, TAF4B, TAF3, TAF9B, ERCC3, WDFY2, GTF2A1, TAF6, TAF5, H0V698_CAVPO, HMGB4, H0VCM2_CAVPO, CDK20, H0VDH6_CAVPO, TAF12, GTF2E1, BRWD3, GTF2H3, H0VHP2_CAVPO, TBPL1, TAF10, GTF2F1, H0VPN0_CAVPO, TAF2, MNAT1, CDK7, H0VSL9_CAVPO, Fbxw12, GTF2H4, ENSCPOP00000022899, CCNH, TAF8, TAF13, Hmgb1, Taf1, ERCC2, HMGB3, TAF11, LOC100732574, GTF2E2, GTF2H1, TAF4, C11orf88, GTF2H5, TAF7, ENSCPOP00000029727, GTF2A2, GTF2F2, GTF2B, TBP, GTF2A1L
RNA Polymerase II Promoter Escape: Taf7l, TAF4B, TAF3, TAF9B, ERCC3, GTF2A1, TAF6, TAF5, H0V698_CAVPO, H0VCM2_CAVPO, CDK20, H0VDH6_CAVPO, TAF12, GTF2E1, GTF2H3, H0VHP2_CAVPO, TBPL1, TAF10, GTF2F1, H0VPN0_CAVPO, TAF2, MNAT1, CDK7, H0VSL9_CAVPO, Fbxw12, GTF2H4, ENSCPOP00000022899, CCNH, TAF8, TAF13, Taf1, ERCC2, TAF11, LOC100732574, GTF2E2, GTF2H1, TAF4, C11orf88, GTF2H5, TAF7, ENSCPOP00000029727, GTF2A2, GTF2F2, GTF2B, TBP, GTF2A1L
Transcription factor TFIID complex, and Transcription factor TFIIH holo complex: Taf7l, TAF4B, TAF3, TAF9B, ERCC3, GTF2A1, TAF6, TAF5, H0VCM2_CAVPO, CDK20, H0VDH6_CAVPO, TAF12, GTF2E1, GTF2H3, TBPL1, TAF10, GTF2F1, TAF2, MNAT1, CDK7, Fbxw12, GTF2H4, CCNH, TAF8, TAF13, Taf1, ERCC2, TAF11, LOC100732574, GTF2E2, GTF2H1, TAF4, C11orf88, GTF2H5, TAF7, ENSCPOP00000029727, GTF2A2, GTF2F2, GTF2B, TBP, GTF2A1L
Transcription factor TFIID complex, and Transcription factor TFIIK complex: Taf7l, TAF4B, TAF3, TAF9B, ERCC3, GTF2A1, TAF6, TAF5, H0VCM2_CAVPO, TAF12, GTF2E1, GTF2H3, TBPL1, TAF10, GTF2F1, TAF2, MNAT1, CDK7, GTF2H4, CCNH, TAF8, TAF13, Taf1, ERCC2, TAF11, GTF2E2, GTF2H1, TAF4, C11orf88, GTF2H5, TAF7, GTF2A2, GTF2F2, GTF2B, TBP, GTF2A1L
Transcription factor TFIIH holo complex, and Transcription factor TFIIE complex: ERCC3, GTF2A1, GTF2E1, GTF2H3, GTF2F1, MNAT1, CDK7, GTF2H4, CCNH, ERCC2, GTF2E2, GTF2H1, GTF2H5, GTF2A2, GTF2F2, GTF2B, TBP
Transcription factor TFIIH core complex: GTF2H3, MNAT1, GTF2H4, ERCC2, GTF2H1
Transcription factor TFIIF complex, and protein-DNA complex remodeling: GTF2E1, GTF2F1, GTF2F2, GTF2B, TBP
RNA polymerase II preinitiation complex assembly: TAF3, TAF6, TAF5, TAF12, TAF10, TAF2, TAF8, TAF13, Taf1, TAF11, TAF4, TAF7
RNA polymerase II preinitiation complex assembly: TAF6, TAF5, TAF12, TAF10, TAF8, TAF11, TAF4
Mediator complex: MED12, MED22, PLPPR5, MED20, MED15, PLPPR4, Med12l, MED13, CCNC, MED6, Med17, MED19, MED16, CDK19, MED11, MED23, MED18, MED14, MED7, MED9, MED30, MED21, MED29, PLPPR3, Med26, MED10, PLPPR1, MED8, MED31, MED4, ENSCPOP00000029922, MED1, CDK8, MED28, MED13L, MED24, MED27, MED25
Mediator complex: MED12, MED22, MED20, MED15, Med12l, MED13, CCNC, MED6, Med17, MED19, MED16, CDK19, MED11, MED23, MED18, MED14, MED7, MED9, MED30, MED21, MED29, Med26, MED10, MED8, MED31, MED4, MED1, CDK8, MED28, MED13L, MED24, MED27, MED25
Core mediator complex: MED22, MED20, MED15, MED6, Med17, MED19, MED16, MED11, MED23, MED18, MED14, MED7, MED9, MED30, MED21, MED29, Med26, MED10, MED8, MED31, MED4, MED1, MED28, MED24, MED27
Core mediator complex: MED22, MED20, MED6, Med17, MED19, MED11, MED18, MED7, MED9, MED30, MED21, MED29, Med26, MED10, MED8, MED31, MED4, MED28
Core mediator complex: MED6, Med17, MED7, Med26, MED10, MED31
Core mediator complex: MED20, MED19, MED30, MED29, MED28
Core mediator complex: MED15, MED16, MED23, MED14, MED1, MED24, MED27
Mixed, incl. MID domain of medPIWI, and G0 to G1 transition: MED12, Med12l, MED13, CCNC, CDK19, CDK8, MED13L
RNA Polymerase II Transcription Elongation, and SID1 transmembrane family: SSRP1, Tcea3, Polr2j, SUPT6H, POLR2E, SUPT16H, POLR2D, CTDP1, CDC73, POLR2C, Ercc8, TCEA1, SIDT2, RPAP2, CTR9, RTF1, LEO1, Paf1, POLR2I, TCEANC, POLR2A, LOC100730459, IWS1, SUPT5H, POLR2L, POLR2B, TCEA2, ENSCPOP00000026930, EEPD1, POLR2H, LOC100735130, SUPT4H1, ELOF1, TNKS1BP1, SIDT1, POLR2F, POLR2K, ERCC6, POLR2G, SRBD1, CINP
RNA Polymerase II Transcription Elongation: SSRP1, Tcea3, Polr2j, SUPT6H, POLR2E, SUPT16H, POLR2D, CTDP1, CDC73, POLR2C, TCEA1, SIDT2, RPAP2, CTR9, RTF1, LEO1, Paf1, POLR2I, POLR2A, LOC100730459, IWS1, SUPT5H, POLR2L, POLR2B, TCEA2, ENSCPOP00000026930, POLR2H, LOC100735130, SUPT4H1, ELOF1, TNKS1BP1, POLR2F, POLR2K, POLR2G, CINP
RNA polymerase II, core complex, and Cdc73/Paf1 complex: SSRP1, Polr2j, SUPT6H, POLR2E, SUPT16H, POLR2D, CTDP1, CDC73, POLR2C, TCEA1, CTR9, RTF1, LEO1, Paf1, POLR2I, POLR2A, IWS1, SUPT5H, POLR2L, POLR2B, POLR2H, SUPT4H1, TNKS1BP1, POLR2F, POLR2K, POLR2G, CINP
RNA polymerase II, core complex, and Cdc73/Paf1 complex: Polr2j, POLR2E, SUPT16H, POLR2D, CDC73, POLR2C, CTR9, RTF1, LEO1, Paf1, POLR2I, POLR2A, SUPT5H, POLR2L, POLR2B, POLR2H, SUPT4H1, TNKS1BP1, POLR2F, POLR2K, POLR2G
RNA polymerase II, core complex: Polr2j, POLR2E, POLR2D, POLR2C, POLR2I, POLR2A, POLR2L, POLR2H, POLR2F, POLR2K, POLR2G
Parasite infection, and Fes/CIP4, and EFC/F-BAR homology domain: FNBP1, WASL, FNBP1L, WIPF3, RHOQ, TRIP10, WAS, WIPF2, MYO1E, Wipf1
Parasite infection, and Fes/CIP4, and EFC/F-BAR homology domain: FNBP1, WASL, FNBP1L, WIPF2, MYO1E
Cdc73/Paf1 complex: SUPT16H, CDC73, CTR9, RTF1, Paf1
Transcription elongation factor complex: MLLT1, AFF4, AFF3, EAF2, ELL3, NELFCD, ELOA, H0VDT0_CAVPO, Cdk9, NELFB, ELL, NELFA, ELL2, NELFE, EAF1, Mllt3, CCNT1, CCNT2, ELOC, AFF1
Super elongation complex, and RNA polymerase II elongation factor ELL: MLLT1, AFF4, EAF2, ELL3, Cdk9, ELL, ELL2, EAF1, Mllt3, CCNT1, AFF1
AF-9, ANC1 homology domain, and RNA polymerase II elongation factor ELL: MLLT1, ELL3, ELL, Mllt3, AFF1
NELF complex, and Elongin complex: NELFCD, ELOA, NELFB, NELFA, NELFE, ELOC
RNA Polymerase III Transcription Initiation From Type 2 Promoter, and Transcription by RNA polymerase I: BRF1, UBN2, ZNRD1, POLR3F, TAF1D, DMTF1, POLR3D, RRN3, GTF3C2, GLOD5, ZNF512, POLR3C, POLR3B, TBPL2, BAZ2A, GTF3C3, UBTF, POLR1E, TAF1C, TAF1B, GTF3C5, POLR1A, POLR3H, GTF3C4, POLR1B, HINT1, CRCP, Ttf1, HINT3, ENSCPOP00000023083, POLR3A, POLR3E, TAF1A, HINT2, POLR3K, CD3EAP, POLR1C, MAF1, BRF2, TCEANC2, ENSCPOP00000029417, POLR1D, Polr3g, TWISTNB, Polr3gl
RNA Polymerase III Transcription Initiation From Type 2 Promoter, and RNA polymerase III type 3 promoter sequence-specific DNA binding: BRF1, POLR3F, POLR3D, GTF3C2, ZNF512, POLR3C, POLR3B, TBPL2, GTF3C3, GTF3C5, POLR3H, GTF3C4, CRCP, ENSCPOP00000023083, POLR3A, POLR3E, POLR3K, POLR1C, MAF1, BRF2, TCEANC2, ENSCPOP00000029417, POLR1D, Polr3g, Polr3gl
RNA polymerase III complex: BRF1, POLR3F, POLR3D, POLR3C, POLR3B, TBPL2, POLR3H, CRCP, POLR3A, POLR3E, POLR3K, POLR1C, ENSCPOP00000029417, POLR1D, Polr3g, Polr3gl
RNA polymerase III complex: POLR3F, POLR3D, POLR3C, POLR3B, POLR3H, CRCP, POLR3A, POLR3E, POLR3K, POLR1C, POLR1D
RNA polymerase III complex: POLR3F, POLR3B, POLR3A, POLR3K, POLR1C, POLR1D
RNA polymerase III complex: POLR3D, POLR3C, POLR3H, CRCP, POLR3E
Transcription factor TFIIIC complex: GTF3C2, GTF3C3, GTF3C5, GTF3C4, ENSCPOP00000023083
RNA Polymerase I Promoter Escape, and Adenosine 5-monophosphoramidase activity: UBN2, ZNRD1, TAF1D, RRN3, GLOD5, UBTF, POLR1E, TAF1C, TAF1B, POLR1A, POLR1B, HINT1, HINT3, TAF1A, HINT2, CD3EAP, TWISTNB
RNA polymerase transcription factor SL1 complex, and RNA polymerase I complex: ZNRD1, TAF1D, RRN3, UBTF, POLR1E, TAF1C, TAF1B, POLR1A, POLR1B, TAF1A, CD3EAP, TWISTNB
